Iron-sulfur cluster biosynthesis in Marinomonas arctica

Class: Cofactor biosynthesis. Proteins placed by automatic annotation (unreviewed entries).

Member: cysteine desulfurase (EC 2.8.1.7). Genes: iscS (IBG28_05570, A0A7H1J9D3)
  (sulfur carrier)-H + L-cysteine = (sulfur carrier)-SH + L-alanine [RHEA:43892]
